Pathway: Collecting duct acid secretion - Moschus berezovskii (Chinese forest musk deer)
KEGG pathway mbez04966
Organism: Moschus berezovskii (Chinese forest musk deer) (Eukaryotes > Animals > Mammals > Artiodactyla)
Genes are placed on KEGG's reference pathway by orthology. The organism may not use every step.
Class: Organismal Systems > Excretory system

[Genes]
* ATP4A (129546062): potassium-transporting ATPase alpha chain 1 [K01542; EC 7.2.2.19]
* ATP4B (129556651): potassium-transporting ATPase subunit beta [K01543; EC 7.2.2.19]
* ATP6V1A (129556847): V-type proton ATPase catalytic subunit A [K02145; EC 7.1.2.2]
* ATP6V0D1 (129547007): V-type H+-transporting ATPase subunit d [K02146]
* ATP6V0D2 (129560134): V-type H+-transporting ATPase subunit d [K02146]
* ATP6V1B1 (129539803): V-type proton ATPase subunit B, kidney isoform [K02147]
* ATP6V1B2 (129556870): V-type proton ATPase subunit B, brain isoform [K02147]
* ATP6V1C2 (129539951): V-type proton ATPase subunit C 2 isoform X1 [K02148]
* ATP6V1C1 (129559934): V-type proton ATPase subunit C 1 [K02148]
* 129555752: V-type H+-transporting ATPase subunit D [K02149]
* ATP6V1D (129562724): V-type proton ATPase subunit D [K02149]
* ATP6V1E1 (129537144): V-type proton ATPase subunit E 1 [K02150]
* ATP6V1E2 (129539012): V-type proton ATPase subunit E 2 [K02150]
* 129540258: V-type H+-transporting ATPase subunit E [K02150]
* ATP6V1F (129552629): V-type proton ATPase subunit F [K02151]
* ATP6V1G2 (129543433): V-type proton ATPase subunit G 2 [K02152]
* ATP6V1G1 (129557137): V-type proton ATPase subunit G 1 [K02152]
* ATP6V0E2 (129552758): V-type H+-transporting ATPase subunit e [K02153]
* ATP6V0E1 (129553156): V-type H+-transporting ATPase subunit e [K02153]
* ATP6V0A2 (129542370): V-type proton ATPase 116 kDa subunit a 2 [K02154]
* ATP6V0A1 (129544426): V-type proton ATPase 116 kDa subunit a 1 isoform X1 [K02154]
* TCIRG1 (129548679): V-type proton ATPase 116 kDa subunit a 3 [K02154]
* ATP6V0A4 (129552118): V-type proton ATPase 116 kDa subunit a 4 [K02154]
* 129554715: LOW QUALITY PROTEIN: V-type proton ATPase 116 kDa subunit a 2-like [K02154]
* ATP6V0C (129545283): V-type H+-transporting ATPase 16kDa proteolipid subunit [K02155]
* SLC4A1 (129537810): band 3 anion transport protein [K06573]
* SLC12A7 (129553398): solute carrier family 12 (potassium/chloride transporter), member 7 [K13627]
* CA2 (129560394): carbonic anhydrase 2 [K18245; EC 4.2.1.1]
